MapMan bin: Lipid metabolism > phytosterol biosynthesis > phytosterol C4-demethylation complex > methylsterol monooxygenase component SMO2
Species: Triticum aestivum
Database: MapMan bin assignment (PLAZA 5.0)
Identifier: 5.5.2.2
Parent bin: Lipid metabolism > phytosterol biosynthesis > phytosterol C4-demethylation complex

Genes assigned to this bin (3):
- LOC123091749 (very-long-chain aldehyde decarbonylase GL1-11)
- LOC123096733 (very-long-chain aldehyde decarbonylase GL1-11)
- LOC123086313 (very-long-chain aldehyde decarbonylase GL1-11)
